Inositol phosphate metabolism - Rhizobium esperanzae
KEGG pathway rez00562
Organism: Rhizobium esperanzae (Prokaryotes > Bacteria > Alphaproteobacteria > Rhizobium)
The steps and any description are KEGG's general ones. This genome's genes are matched to them by orthology.
Class: Metabolism > Carbohydrate metabolism

[Reactions]
* 1D-myo-Inositol 3-phosphate => myo-Inositol. 1D-myo-Inositol 3-phosphate + H2O <=> myo-Inositol + Orthophosphate (R01187, EC 3.1.3.25). Catalysed by myo-inositol-1(or 4)-monophosphatase: suhB-2 (AMJ99_PD00219), AMJ99_PD00228, AMJ99_CH02254, AMJ99_CH00861, suhB-1 (AMJ99_CH03790).
* Inositol 1-phosphate => myo-Inositol. Inositol 1-phosphate + H2O <=> myo-Inositol + Orthophosphate (R01185, EC 3.1.3.25). Catalysed by myo-inositol-1(or 4)-monophosphatase: suhB-2, AMJ99_PD00228, AMJ99_CH02254, AMJ99_CH00861, suhB-1.
* myo-Inositol <=> 2,4,6/3,5-Pentahydroxycyclohexanone. myo-Inositol + NAD+ <=> 2,4,6/3,5-Pentahydroxycyclohexanone + NADH + H+ (R01183, EC 1.1.1.18). Catalysed by myo-inositol 2-dehydrogenase / D-chiro-inositol 1-dehydrogenase: iolG (AMJ99_PA00240), idhA (AMJ99_CH03377).
* 2,4,6/3,5-Pentahydroxycyclohexanone <=> 3D-3,5/4-Trihydroxycyclohexane-1,2-dione. 2,4,6/3,5-Pentahydroxycyclohexanone <=> 3D-3,5/4-Trihydroxycyclohexane-1,2-dione + H2O (R02782, EC 4.2.1.44). Catalysed by inosose dehydratase: iolE-1 (AMJ99_CH01461), iolE-2 (AMJ99_PD00524).
* 3D-3,5/4-Trihydroxycyclohexane-1,2-dione => 5-Deoxy-D-glucuronate. 3D-3,5/4-Trihydroxycyclohexane-1,2-dione + H2O <=> 5-Deoxy-D-glucuronate (R08603, EC 3.7.1.22). Catalysed by 3D-(3,5/4)-trihydroxycyclohexane-1,2-dione acylhydrolase (decyclizing): iolD (AMJ99_CH01462).
* 5-Deoxy-D-glucuronate <=> 2-Deoxy-5-keto-D-gluconic acid (R08503, EC 5.3.1.30). Catalysed by 5-deoxy-glucuronate isomerase: AMJ99_PA00064, iolB (AMJ99_CH01460).
* 2-Deoxy-5-keto-D-gluconic acid => 2-Deoxy-5-keto-D-gluconic acid 6-phosphate. 2-Deoxy-5-keto-D-gluconic acid + ATP <=> 2-Deoxy-5-keto-D-gluconic acid 6-phosphate + ADP (R05661, EC 2.7.1.92). Catalysed by 5-dehydro-2-deoxygluconokinase: AMJ99_CH01463.
* 3-Oxopropanoate => Acetyl-CoA. 3-Oxopropanoate + CoA + NAD+ <=> Acetyl-CoA + CO2 + NADH + H+ (R00705, EC 1.2.1.18, 1.2.1.27). Catalysed by malonate-semialdehyde dehydrogenase (acetylating) / methylmalonate-semialdehyde dehydrogenase: iolA (AMJ99_CH00770).
* 3-Oxopropanoate => Acetyl-CoA. 3-Oxopropanoate + CoA + NADP+ <=> Acetyl-CoA + CO2 + NADPH + H+ (R00706, EC 1.2.1.18). Catalysed by malonate-semialdehyde dehydrogenase (acetylating) / methylmalonate-semialdehyde dehydrogenase: iolA.
* Glycerone phosphate => D-Glyceraldehyde 3-phosphate. D-Glyceraldehyde 3-phosphate <=> Glycerone phosphate (R01015, EC 5.3.1.1). Catalysed by triosephosphate isomerase (TIM): tpiA-1 (AMJ99_CH02316).
* myo-Inositol 4-phosphate => myo-Inositol. myo-Inositol 4-phosphate + H2O <=> myo-Inositol + Orthophosphate (R01186, EC 3.1.3.25). Catalysed by myo-inositol-1(or 4)-monophosphatase: suhB-2, AMJ99_PD00228, AMJ99_CH02254, AMJ99_CH00861, suhB-1.
* D-Glucose 6-phosphate <=> 1D-myo-Inositol 3-phosphate (R07324, EC 5.5.1.4). Catalysed by myo-inositol-1-phosphate synthase: AMJ99_CH02900.
* 1D-chiro-Inositol <=> 1-Keto-D-chiro-inositol. 1D-chiro-Inositol + NAD+ <=> 1-Keto-D-chiro-inositol + NADH + H+ (R09951, EC 1.1.1.369). Catalysed by myo-inositol 2-dehydrogenase / D-chiro-inositol 1-dehydrogenase: iolG, idhA.
* 1-Keto-D-chiro-inositol <=> 2,4,6/3,5-Pentahydroxycyclohexanone (R09952, EC 5.3.99.11). Catalysed by 2-keto-myo-inositol isomerase: AMJ99_PC00458.
